Purine nucleoside salvage in Halioglobus maricola

Class: Purine metabolism. Proteins placed by automatic annotation (unreviewed entries).

Member: purine-nucleoside phosphorylase (EC 2.4.2.1). Genes: EY643_11000 (A0A5P9NKX8)
  a purine D-ribonucleoside + phosphate = a purine nucleobase + alpha-D-ribose 1-phosphate [RHEA:19805]
